A KEGG organism pathway
Organism: Postia placenta (Eukaryotes > Fungi > Basidiomycetes > Agaricomycetes)
Genes are placed on KEGG's reference pathway by orthology. The organism may not use every step.
Only part of this genome's gene assignments is listed here.

Reactions:
- 1D-myo-Inositol 3-phosphate => myo-Inositol. 1D-myo-Inositol 3-phosphate + H2O <=> myo-Inositol + Orthophosphate (R01187, EC 3.1.3.25). Catalysed by myo-inositol-1(or 4)-monophosphatase: POSPLDRAFT_87599.
- 1D-myo-Inositol 1,3,4,5,6-pentakisphosphate => Phytic acid. Phytic acid + ADP <=> 1D-myo-Inositol 1,3,4,5,6-pentakisphosphate + ATP (R05202, EC 2.7.1.158). Catalysed by inositol-pentakisphosphate 2-kinase: POSPLDRAFT_103180.
- Inositol 1-phosphate => myo-Inositol. Inositol 1-phosphate + H2O <=> myo-Inositol + Orthophosphate (R01185, EC 3.1.3.25). Catalysed by myo-inositol-1(or 4)-monophosphatase: POSPLDRAFT_87599.
- myo-Inositol => 1-Phosphatidyl-D-myo-inositol. CDP-diacylglycerol + myo-Inositol <=> CMP + 1-Phosphatidyl-D-myo-inositol (R01802, EC 2.7.8.11). Catalysed by CDP-diacylglycerol--inositol 3-phosphatidyltransferase: POSPLDRAFT_35550.
- 1-Phosphatidyl-1D-myo-inositol 3-phosphate => 1-Phosphatidyl-1D-myo-inositol 3,5-bisphosphate. ATP + 1-Phosphatidyl-1D-myo-inositol 3-phosphate <=> ADP + 1-Phosphatidyl-1D-myo-inositol 3,5-bisphosphate (R05802, EC 2.7.1.150). Catalysed by 1-phosphatidylinositol-3-phosphate 5-kinase: POSPLDRAFT_105599, POSPLDRAFT_106627.
- myo-Inositol 4-phosphate => myo-Inositol. myo-Inositol 4-phosphate + H2O <=> myo-Inositol + Orthophosphate (R01186, EC 3.1.3.25). Catalysed by myo-inositol-1(or 4)-monophosphatase: POSPLDRAFT_87599.
- 1-Diphosinositol pentakisphosphate => 1D-myo-Inositol 1,5-bis(diphosphate) 2,3,4,6-tetrakisphosphate. ATP + 1-Diphosinositol pentakisphosphate <=> ADP + 1D-myo-Inositol 1,5-bis(diphosphate) 2,3,4,6-tetrakisphosphate (R10548, EC 2.7.4.21). Catalysed by inositol-hexakisphosphate 5-kinase: POSPLDRAFT_33702.
- Phytic acid => 5-PP-InsP5. ATP + Phytic acid <=> ADP + 5-PP-InsP5 (R09087, EC 2.7.4.21). Catalysed by inositol-hexakisphosphate 5-kinase: POSPLDRAFT_33702.

The pathway described above: Inositol phosphate metabolism - Postia placenta
KEGG pathway ppl00562
Class: Metabolism > Carbohydrate metabolism
